Organism: Trifolium pratense
Source: MapMan bin assignment (PLAZA 5.0)

Genes assigned to this bin (14):
TPR.G9695, TPR.G7406, TPR.G20910, TPR.G6052, TPR.G9709, TPR.G19542, TPR.G5857, TPR.G24586, TPR.G5891, TPR.G11447, TPR.G4581, TPR.G5893, TPR.G10735, TPR.G12915

MapMan bin: Multi-process regulation > PEB protein-dependent signalling > regulatory protein (PEBP)
Identifier: 27.8.1
Parent bin: Multi-process regulation > PEB protein-dependent signalling
